Alpha-ribazole biosynthesis in Burkholderia plantarii

Class: Nucleoside biosynthesis. Proteins placed by automatic annotation (unreviewed entries).

Sub-pathway: alpha-ribazole from 5,6-dimethylbenzimidazole
Step 1 of 2: nicotinate-nucleotide--dimethylbenzimidazole phosphoribosyltransferase (EC 2.4.2.21). Genes: cobT (BGL_1c29700, A0A0B6RQ48)
  5,6-dimethylbenzimidazole + nicotinate beta-D-ribonucleotide = alpha-ribazole 5'-phosphate + nicotinate + H(+) [RHEA:11196]
